Organism: Acer truncatum
Source: MapMan bin assignment (PLAZA 5.0)

Genes assigned to this bin (6):
Atru.chr1.1122, Atru.chr1.1123, Atru.chr5.111, Atru.chr9.2291, Atru.chr9.2295, Atru.chr9.2296

MapMan bin: Solute transport > primary active transport > ABC superfamily > ABC2 family > subfamily ABCA transporter
Identifier: 24.1.3.2.1
Parent bin: Solute transport > primary active transport > ABC superfamily > ABC2 family
